Organism: Caulobacter mirabilis. Proteins placed by automatic annotation (unreviewed entries).

Sub-pathway: alpha-ribazole from 5,6-dimethylbenzimidazole
Step 1 of 2: nicotinate-nucleotide--dimethylbenzimidazole phosphoribosyltransferase (EC 2.4.2.21). Genes: cobT (CSW64_14735, A0A2D2AZX4)
  5,6-dimethylbenzimidazole + nicotinate beta-D-ribonucleotide = alpha-ribazole 5'-phosphate + nicotinate + H(+) [RHEA:11196]

Pathway: alpha-ribazole biosynthesis (nucleoside biosynthesis) in Caulobacter mirabilis.
